Photosynthesis > photophosphorylation > photosystem I > assembly and maintenance
Marchantia polymorpha, MapMan bin assignment (MapMan store resource 538)

Identifier: 1.1.4.3
Parent bin: Photosynthesis > photophosphorylation > photosystem I
Child terms with annotated genes: Photosynthesis > photophosphorylation > photosystem I > assembly and maintenance > assembly factor (HCF101) (1); Photosynthesis > photophosphorylation > photosystem I > assembly and maintenance > assembly factor (PPD1) (1); Photosynthesis > photophosphorylation > photosystem I > assembly and maintenance > assembly factor (YCF3) (1); Photosynthesis > photophosphorylation > photosystem I > assembly and maintenance > assembly factor (YCF4) (1); Photosynthesis > photophosphorylation > photosystem I > assembly and maintenance > assembly factor (PYG7) (1); Photosynthesis > photophosphorylation > photosystem I > assembly and maintenance > assembly factor (Y3IP1) (1); Photosynthesis > photophosphorylation > photosystem I > assembly and maintenance > assembly factor (PSA2) (1); Photosynthesis > photophosphorylation > photosystem I > assembly and maintenance > assembly factor (PSA3) (1)

Photosynthesis > photophosphorylation > photosystem I > assembly and maintenance > assembly factor (HCF101) (1):
- mapoly0100s0060

Photosynthesis > photophosphorylation > photosystem I > assembly and maintenance > assembly factor (PPD1) (1):
- mapoly0002s0119

Photosynthesis > photophosphorylation > photosystem I > assembly and maintenance > assembly factor (YCF3) (1):
- yp_009479618.1

Photosynthesis > photophosphorylation > photosystem I > assembly and maintenance > assembly factor (YCF4) (1):
yp_009479628.1

Photosynthesis > photophosphorylation > photosystem I > assembly and maintenance > assembly factor (PYG7) (1):
mapoly0015s0041

Photosynthesis > photophosphorylation > photosystem I > assembly and maintenance > assembly factor (Y3IP1) (1):
mapoly0033s0150

Photosynthesis > photophosphorylation > photosystem I > assembly and maintenance > assembly factor (PSA2) (1):
- mapoly0120s0023

Photosynthesis > photophosphorylation > photosystem I > assembly and maintenance > assembly factor (PSA3) (1):
mapoly0095s0016
